S-adenosyl-L-methionine biosynthesis in Candidatus Mycosynbacter amalyticus

Class: Amino-acid biosynthesis. Proteins placed by automatic annotation (unreviewed entries).

Other members. Genes: GII36_01765 (A0A857MLA9)
